Nitrotoluene degradation - Paenibacillus mucilaginosus KNP414
KEGG pathway pms00633
Organism: Paenibacillus mucilaginosus KNP414 (Prokaryotes > Bacteria > Bacilli > Paenibacillus)
The steps and any description are KEGG's general ones. This genome's genes are matched to them by orthology.
Class: Metabolism > Xenobiotics biodegradation and metabolism

## Reactions
  Trinitrotoluene => 4-Hydroxylamino-2,6-dinitrotoluene. Trinitrotoluene + 2 NADPH + 2 H+ <=> 4-Hydroxylamino-2,6-dinitrotoluene + 2 NADP+ + H2O (R08014, EC 1.-.-.-). Catalysed by N-ethylmaleimide reductase: KNP414_03360.
  2,4-Diamino-6-nitrotoluene <=> 2,4-Diamino-6-hydroxylaminotoluene (R08034, EC 1.2.7.1). Catalysed by pyruvate ferredoxin oxidoreductase alpha subunit: KNP414_03247; pyruvate ferredoxin oxidoreductase gamma subunit: KNP414_03246.
  Trinitrotoluene => 4-Hydroxylamino-2,6-dinitrotoluene. Trinitrotoluene + 2 NADH + 2 H+ <=> 4-Hydroxylamino-2,6-dinitrotoluene + 2 NAD+ + H2O (R08017, EC 1.-.-.-). Catalysed by N-ethylmaleimide reductase: KNP414_03360.
  Trinitrotoluene => 2-Hydroxylamino-4,6-dinitrotoluene. Trinitrotoluene + 2 NADH + 2 H+ <=> 2-Hydroxylamino-4,6-dinitrotoluene + 2 NAD+ + H2O (R08042, EC 1.-.-.-). Catalysed by N-ethylmaleimide reductase: KNP414_03360.
